Organism: Acer truncatum
Source: MapMan bin assignment (PLAZA 5.0)

Genes assigned to this bin (2):
- Atru.chr1.3230
- Atru.chr7.1311

MapMan bin: Protein biosynthesis > mRNA quality control > Exon Junction complex (EJC) > core components > component CASC3
Identifier: 17.3.1.1.4
Parent bin: Protein biosynthesis > mRNA quality control > Exon Junction complex (EJC) > core components
